Pathway: Primary immunodeficiency - Sorex araneus (European shrew)
KEGG pathway sara05340
Organism: Sorex araneus (European shrew) (Eukaryotes > Animals > Mammals > Eulipotyphla)
Genes are placed on KEGG's reference pathway by orthology. The organism may not use every step.
Class: Human Diseases > Immune disease

Genes
ADA (101541885): adenosine deaminase [K01488; EC 3.5.4.4]
CD40 (101546061): tumor necrosis factor receptor superfamily member 5 [K03160]
CD40LG (101552082): CD40 ligand [K03161]
UNG (101546575): uracil-DNA glycosylase [K03648; EC 3.2.2.27]
IL2RG (101545374): cytokine receptor common subunit gamma [K05070]
IL7R (101554650): interleukin-7 receptor subunit alpha [K05072]
TNFRSF13B (101546563): tumor necrosis factor receptor superfamily member 13B [K05150]
TAP1 (101544289): ATP-binding cassette, subfamily B (MDR/TAP), member 2 [K05653; EC 7.4.2.14]
TAP2 (101558640): ATP-binding cassette, subfamily B (MDR/TAP), member 3 [K05654; EC 7.4.2.14]
LCK (101555087): tyrosine-protein kinase Lck [K05856; EC 2.7.10.2]
CD3D (101545654): T-cell surface glycoprotein CD3 delta chain [K06450]
CD3E (101545393): T-cell surface glycoprotein CD3 epsilon chain [K06451]
CD4 (101544961): T-cell surface glycoprotein CD4 [K06454]
CD8A (101550167): T-cell surface glycoprotein CD8 alpha chain [K06458]
CD8B (101550431): T-cell surface glycoprotein CD8 beta chain [K06459]
CD19 (101537136): B-lymphocyte antigen CD19 [K06465]
PTPRC (101540739): receptor-type tyrosine-protein phosphatase C [K06478; EC 3.1.3.48]
CD79A (101542899): B-cell antigen receptor complex-associated protein alpha chain [K06506]
ICOS (101544219): inducible T-cell costimulator [K06713]
101546778: LOW QUALITY PROTEIN: putative V-set and immunoglobulin domain-containing-like protein IGHV4OR15-8 [K06856]
101553484: LOW QUALITY PROTEIN: uncharacterized protein LOC101553484 [K06856]
101557492: uncharacterized protein LOC101557492 [K06856]
IKBKG (101536840): NF-kappa-B essential modulator isoform X1 [K07210]
ZAP70 (101542134): tyrosine-protein kinase ZAP-70 [K07360; EC 2.7.10.2]
BTK (101559413): tyrosine-protein kinase BTK isoform X1 [K07370; EC 2.7.10.2]
BLNK (101545254): B-cell linker protein [K07371]
CIITA (101543552): MHC class II transactivator [K08060; EC 2.7.11.1]
RFX5 (101557290): DNA-binding protein RFX5 [K08061]
RFXANK (101545255): regulatory factor X-associated ankyrin-containing protein [K08062]
RFXAP (101539233): regulatory factor X-associated protein [K08063]
AIRE (101538161): autoimmune regulator [K10603]
RAG1 (101543481): V(D)J recombination-activating protein 1 [K10628; EC 2.3.2.27]
DCLRE1C (101550837): DNA cross-link repair 1C protein [K10887; EC 3.1.-.-]
RAG2 (101543746): recombination-activating protein 2 [K10988]
AICDA (101553692): activation-induced cytidine deaminase [K10989; EC 3.5.4.38]
JAK3 (101553455): tyrosine-protein kinase JAK3 [K11218; EC 2.7.10.2]
ORAI1 (101556628): calcium release-activated calcium channel protein 1 [K16056]
